Alpha-ribazole biosynthesis in Bradyrhizobium hipponense

Class: Nucleoside biosynthesis. Proteins placed by automatic annotation (unreviewed entries).

Sub-pathway: alpha-ribazole from 5,6-dimethylbenzimidazole
Step 1 of 2: nicotinate-nucleotide--dimethylbenzimidazole phosphoribosyltransferase (EC 2.4.2.21). Genes: FXV83_12015 (A0A5S4YSC3), cobT (FXV83_04845, A0A5S4YVT5)
  5,6-dimethylbenzimidazole + nicotinate beta-D-ribonucleotide = alpha-ribazole 5'-phosphate + nicotinate + H(+) [RHEA:11196]
